MapMan bin: Photosynthesis > photophosphorylation > photosystem II > assembly > assembly factor (Psb29)
Species: Amborella trichopoda
Database: MapMan bin assignment (PLAZA 5.0)
Identifier: 1.1.1.3.10
Parent bin: Photosynthesis > photophosphorylation > photosystem II > assembly

Genes assigned to this bin (1):
- ATR0693G119
